Carbohydrates and related molecules in Meiothermus chliarophilus DSM 9957
Subsystem of EMBL GEMs Meiothermus chliarophilus DSM 9957, a genome-scale metabolic model of Meiothermus chliarophilus DSM 9957. It holds 7 reactions and 4 genes.
The model file names no subsystems; reactions are grouped by the subsystem or pathway that their identifiers have in BiGG, VMH, KEGG or MetaCyc, so a group may be only a fragment of its pathway.

1. Aldehyde dehydrogenase  propanal  NAD (ALDD3)
   H2O + Nicotinamide adenine dinucleotide + Propanal => 2 H+ + Nicotinamide adenine dinucleotide - reduced + Propionate (n-C3:0)  (cytosol)
   Genes: WP_027894033.1

2. Aldehyde dehydrogenase  aminoacetaldehyde  NAD (ALDD31_1)
   H2O + Nicotinamide adenine dinucleotide + Aminoacetaldehyde => Glycine + H+ + Nicotinamide adenine dinucleotide - reduced  (cytosol)
   Genes: WP_027894033.1

3. FORAMD, EC 3.5.1.49
   H2O + Formamide => Formate + Ammonium  (cytosol)

4. Gluconokinase (GNKr), EC 2.7.1.12
   ATP + D Gluconate => 6-Phospho-D-gluconate + ADP + H+  (cytosol)
   Genes: WP_084542270.1

5. Inositol catabolic reactions  lumped (INSCR)
   ATP + 2-Inosose => ADP + Dihydroxyacetone phosphate + 2 H+ + Malonate semialdehyde  (cytosol)

6. Maltodextrin glucosidase  dextrin (MLTG6)
   2 H2O + Dextrin => 2 D-Glucose  (cytosol)
   Genes: WP_027893930.1

7. B phosphoglucomutase (PGMT_B), EC 5.4.2.6
   Beta D glucose 6 phosphate <=> Beta D Glucose 1 phosphate  (cytosol)
   Genes: WP_027891055.1